# Atrazine degradation - Dactylosporangium sp. AC04546
KEGG pathway dact00791
Organism: Dactylosporangium sp. AC04546 (Prokaryotes > Bacteria > Actinomycetota > Dactylosporangium)
Derived from the reference map by orthology, which does not show that the pathway is active here.
Only part of this genome's gene assignments is listed here.
Class: Metabolism > Xenobiotics biodegradation and metabolism

Reactions:
Urea-1-carboxylate => CO2. Urea-1-carboxylate + H2O <=> 2 CO2 + 2 Ammonia (R00005, EC 3.5.1.54). Catalysed by allophanate hydrolase: atzF (KZZ52_11080).
